MapMan bin: Protein translocation > mitochondrion > outer mitochondrion membrane TOM translocation system > receptor component OM64
Species: Arabidopsis thaliana
Database: MapMan bin assignment (MapMan store resource 532)
Identifier: 23.2.1.4
Parent bin: Protein translocation > mitochondrion > outer mitochondrion membrane TOM translocation system

Genes assigned to this bin (1):
- TOC64-V (translocon at the outer membrane of chloroplasts 64-V)
